Organism: Haloferax marinum. Proteins placed by automatic annotation (unreviewed entries).

Sub-pathway: L-ornithine and urea from L-arginine
Step 1 of 1: arginase (EC 3.5.3.1). Genes: rocF (GJR99_01280, A0A6A8G3R2)
  L-arginine + H2O = urea + L-ornithine [RHEA:20569]

Pathway: urea cycle (nitrogen metabolism) in Haloferax marinum.
